One subsystem of EMBL GEMs Nevskia soli DSM 19509, a genome-scale metabolic model of Nevskia soli DSM 19509: 27 reactions and 27 genes.
The model file names no subsystems; reactions are grouped by the subsystem or pathway that their identifiers have in BiGG, VMH, KEGG or MetaCyc, so a group may be only a fragment of its pathway.

reaction | equation | compartment | EC | gene rule | PMID
D alanine D alanine dipeptidase | D-Alanyl-D-alanine + H2O => 2 D-Alanine | periplasm | 3.4.13.22 | - | -
Murein D,D-endopeptidase (murein5px4p) (periplasm) | H2O + Two disacharide linked murein units, pentapeptide crosslinked tetrapeptide (A2pm->D-ala) (middle of chain) => Two linked disacharide pentapeptide and tetrapeptide murein units (uncrosslinked, middle of chain) | periplasm | - | WP_051748402.1 or WP_084182965.1 | -
Murein D,D-endopeptidase (murein4px4px4p) (periplasm) | H2O + Three disacharide linked murein units (tetrapeptide crosslinked tetrapeptide (A2pm->D-ala) & tetrapeptide corsslinked tetrapeptide (A2pm->D-ala)) (middle of chain) => Three disacharide linked murein units (tetrapeptide crosslinked tetrapeptide (A2pm->D-ala), one uncrosslinked tetrapaptide) (middle of chain) | periplasm | - | WP_051748402.1 or WP_084182965.1 | -
Murein lytic transglycosylase (murein4px4p4p) (periplasm) | Three disacharide linked murein units (tetrapeptide crosslinked tetrapeptide (A2pm->D-ala), one uncrosslinked tetrapaptide) (middle of chain) => N-Acetyl-D-glucosamine(anhydrous)N-Acetylmuramyl-tetrapeptide + Two disacharide linked murein units, tetrapeptide corsslinked tetrapeptide (A2pm->D-ala) (middle of chain) | periplasm | - | WP_029920641.1 or WP_029920875.1 or WP_051748224.1 or WP_051748440.1 or WP_051748493.1 or WP_051748606.1 or WP_084182881.1 or WP_084183054.1 | -
N-Acetyl-D-glucosamine(anhydrous)N-Acetylmuramyl-tetrapeptide amidase (periplasm) | N-Acetyl-D-glucosamine(anhydrous)N-Acetylmuramyl-tetrapeptide + H2O => L-alanine-D-glutamate-meso-2,6-diaminoheptanedioate-D-alanine + N-Acetyl-D-glucosamine(anhydrous)N-Acetylmuramic acid | periplasm | - | WP_084182687.1 | -
Tetrapeptide (LalaDgluMdapDala) transport via ABC system (periplasm) | ATP [cytosol] + H2O [cytosol] + L-alanine-D-glutamate-meso-2,6-diaminoheptanedioate-D-alanine [periplasm] => L-alanine-D-glutamate-meso-2,6-diaminoheptanedioate-D-alanine [cytosol] + ADP [cytosol] + H+ [cytosol] + Phosphate [cytosol] | several | - | WP_029919063.1 and WP_029919064.1 and WP_029922555.1 and WP_051748186.1 and WP_051748187.1 | -
UDP-N-acetylmuramate:L-alanyl-gamma-D-glutamyl-meso-diaminopimelate-D-alanine ligase | L-alanine-D-glutamate-meso-2,6-diaminoheptanedioate-D-alanine + ATP + UDP-N-acetylmuramate => ADP + H+ + Phosphate + UDP-N-acetylmuramoyl-L-alanyl-D-gamma-glutamyl-meso-2,6-diaminopimelate-D-alanine | cytosol | - | WP_029922421.1 | -
UDP-N-acetylmuramoyl-L-alanyl-D-gamma-glutamyl-meso-2,6-diaminopimelate-D-alanine L,D-carboxypeptidase | H2O + UDP-N-acetylmuramoyl-L-alanyl-D-gamma-glutamyl-meso-2,6-diaminopimelate-D-alanine => D-Alanine + UDP-N-acetylmuramoyl-L-alanyl-D-gamma-glutamyl-meso-2,6-diaminopimelate | cytosol | - | - | -
GlcNAc-anhMurNAc transport in via proton symport (periplasm) | N-Acetyl-D-glucosamine(anhydrous)N-Acetylmuramic acid [periplasm] + H+ [periplasm] => N-Acetyl-D-glucosamine(anhydrous)N-Acetylmuramic acid [cytosol] + H+ [cytosol] | several | - | WP_084182774.1 | -
N-Acetyl-D-glucosamine(anhydrous)N-Acetylmuramyl beta -1,4-N-acetylglucosaminidase | N-Acetyl-D-glucosamine(anhydrous)N-Acetylmuramic acid + H2O => N-Acetyl-D-glucosamine + 1,6-anhydrous-N-Acetylmuramate | cytosol | - | WP_036516629.1 or WP_084183311.1 | -
N-acetylglucosamine kinase | N-Acetyl-D-glucosamine + ATP => N-Acetyl-D-glucosamine 6-phosphate + ADP + H+ | cytosol | 2.7.1.59 | - | -
1,6-anhydrous-N-Acetylmuramate kinase | 1,6-anhydrous-N-Acetylmuramate + ATP + H2O => N-acetylmuramate 6-phosphate + ADP + H+ | cytosol | - | WP_029922350.1 | -
GlcNAc-anhMurNAc tetrapeptide transport in via proton symport (periplasm) | N-Acetyl-D-glucosamine(anhydrous)N-Acetylmuramyl-tetrapeptide [periplasm] + H+ [periplasm] => N-Acetyl-D-glucosamine(anhydrous)N-Acetylmuramyl-tetrapeptide [cytosol] + H+ [cytosol] | several | - | WP_084182774.1 | -
N-Acetyl-D-glucosamine(anhydrous)N-Acetylmuramyl-tetrapeptide amidase | N-Acetyl-D-glucosamine(anhydrous)N-Acetylmuramyl-tetrapeptide + H2O => L-alanine-D-glutamate-meso-2,6-diaminoheptanedioate-D-alanine + N-Acetyl-D-glucosamine(anhydrous)N-Acetylmuramic acid | cytosol | - | WP_051749265.1 | -
N-Acetyl-D-glucosamine(anhydrous)N-Acetylmuramyl-tetrapeptide beta -1,4-N-acetylglucosaminidase | N-Acetyl-D-glucosamine(anhydrous)N-Acetylmuramyl-tetrapeptide + H2O => N-Acetyl-D-glucosamine + 1,6-anhydrous-N-Acetylmuramyl-tetrapeptide | cytosol | - | WP_036516629.1 or WP_084183311.1 | -
Anhydrous-N-Acetylmuramyl-tetrapeptide amidase | 1,6-anhydrous-N-Acetylmuramyl-tetrapeptide + H2O => L-alanine-D-glutamate-meso-2,6-diaminoheptanedioate-D-alanine + 1,6-anhydrous-N-Acetylmuramate | cytosol | - | WP_051749265.1 | -
Murein D,D-endopeptidase (murein4px4p) (periplasm) | H2O + Two disacharide linked murein units, tetrapeptide corsslinked tetrapeptide (A2pm->D-ala) (middle of chain) => Two linked disacharide tetrapeptide murein units (uncrosslinked, middle of chain) | periplasm | - | WP_051748402.1 or WP_084182965.1 | -
Murein lytic transglycosylase (murein4p4p) (periplasm) | Two linked disacharide tetrapeptide murein units (uncrosslinked, middle of chain) => 2 N-Acetyl-D-glucosamine(anhydrous)N-Acetylmuramyl-tetrapeptide | periplasm | - | WP_029920641.1 or WP_029920875.1 or WP_051748224.1 or WP_051748440.1 or WP_051748493.1 or WP_051748606.1 or WP_084182881.1 or WP_084183054.1 | -
Murein L,D-endopeptidase (murein5px3p) (periplasm) | H2O + Two disacharide linked murein units, pentapeptide corsslinked tripeptide (A2pm->A2pm) (middle of chain) => Two linked disacharide pentapeptide and tripeptide murein units (uncrosslinked, middle of chain) | periplasm | - | WP_029918862.1 or WP_029919192.1 or WP_029922560.1 or WP_029922568.1 or WP_051749263.1 | -
Murein lytic transglycosylase (murein4p3p) (periplasm) | Two linked disacharide tetrapeptide and tripeptide murein units (uncrosslinked, middle of chain) => N-Acetyl-D-glucosamine(anhydrous)N-Acetylmuramyl-tripeptide + N-Acetyl-D-glucosamine(anhydrous)N-Acetylmuramyl-tetrapeptide | periplasm | - | WP_029920641.1 or WP_029920875.1 or WP_051748224.1 or WP_051748440.1 or WP_051748493.1 or WP_051748606.1 or WP_084182881.1 or WP_084183054.1 | -
N-Acetyl-D-glucosamine(anhydrous)N-Acetylmuramyl-tripeptide amidase (periplasm) | N-Acetyl-D-glucosamine(anhydrous)N-Acetylmuramyl-tripeptide + H2O => L-alanine-D-glutamate-meso-2,6-diaminoheptanedioate + N-Acetyl-D-glucosamine(anhydrous)N-Acetylmuramic acid | periplasm | - | WP_084182687.1 | -
GlcNAc-anhMurNAc tripeptide transport in via proton symport (periplasm) | N-Acetyl-D-glucosamine(anhydrous)N-Acetylmuramyl-tripeptide [periplasm] + H+ [periplasm] => N-Acetyl-D-glucosamine(anhydrous)N-Acetylmuramyl-tripeptide [cytosol] + H+ [cytosol] | several | - | WP_084182774.1 | -
N-Acetyl-D-glucosamine(anhydrous)N-Acetylmuramyl-tripeptide amidase | N-Acetyl-D-glucosamine(anhydrous)N-Acetylmuramyl-tripeptide + H2O => L-alanine-D-glutamate-meso-2,6-diaminoheptanedioate + N-Acetyl-D-glucosamine(anhydrous)N-Acetylmuramic acid | cytosol | - | WP_051749265.1 | -
UDP-N-acetylmuramate:L-alanyl-gamma-D-glutamyl-meso-diaminopimelate ligase | L-alanine-D-glutamate-meso-2,6-diaminoheptanedioate + ATP + UDP-N-acetylmuramate => ADP + H+ + Phosphate + UDP-N-acetylmuramoyl-L-alanyl-D-gamma-glutamyl-meso-2,6-diaminopimelate | cytosol | - | WP_029922421.1 | -
N-Acetyl-D-glucosamine(anhydrous)N-Acetylmuramyl-tripeptide beta -1,4-N-acetylglucosaminidase | N-Acetyl-D-glucosamine(anhydrous)N-Acetylmuramyl-tripeptide + H2O => N-Acetyl-D-glucosamine + 1,6-anhydrous-N-Acetylmuramyl-tripeptide | cytosol | - | WP_036516629.1 or WP_084183311.1 | -
Anhydrous-N-Acetylmuramyl-tripeptide amidase | 1,6-anhydrous-N-Acetylmuramyl-tripeptide + H2O => L-alanine-D-glutamate-meso-2,6-diaminoheptanedioate + 1,6-anhydrous-N-Acetylmuramate | cytosol | - | WP_051749265.1 | -
Murein lytic transglycosylase (murein3p3p) (periplasm) | Two linked disacharide tripeptide murein units (uncrosslinked, middle of chain) => 2 N-Acetyl-D-glucosamine(anhydrous)N-Acetylmuramyl-tripeptide | periplasm | - | WP_029920641.1 or WP_029920875.1 or WP_051748224.1 or WP_051748440.1 or WP_051748493.1 or WP_051748606.1 or WP_084182881.1 or WP_084183054.1 | -

Genes: WP_029919063.1, WP_029919064.1, WP_029922555.1, WP_051748186.1, WP_051748187.1, WP_051749265.1, WP_084182687.1, WP_036516629.1, WP_084183311.1, WP_084182774.1, WP_029922350.1, WP_051748402.1, WP_084182965.1, WP_029918862.1, WP_029919192.1, WP_029922560.1, WP_029922568.1, WP_051749263.1, WP_029920641.1, WP_029920875.1, WP_051748224.1, WP_051748440.1, WP_051748493.1, WP_051748606.1, WP_084182881.1, WP_084183054.1, WP_029922421.1

Subsystem: Murein Recycling